Glycolysis / Gluconeogenesis in Treponema peruense
Subsystem of 2787628.3 (emmamglass/ProbioticsAndWomensHealth), a genome-scale metabolic model of Treponema peruense. It holds 22 reactions and 27 genes.
The model file names no subsystems; reactions are grouped by the subsystem or pathway that their identifiers have in BiGG, VMH, KEGG or MetaCyc, so a group may be only a fragment of its pathway.
Gene identifiers with a prefix, such as tbe:Trebr_0834, appear to be sequence matches in KEGG and can belong to other species.

reaction | equation | compartment | EC | gene rule | PMID
rxn38257_c: 3-PGK | 3-Phosphoglycerate + ATP ⇌ 1,3-Bisphospho-D-glycerate + ADP | cytosol | 2.7.2.3 | tbe:Trebr_0834 | -
rxn38113_c: 3-phosphoglyceraldehyde dehydrogenase | NAD + Phosphate + Glyceraldehyde3-phosphate ⇌ NADH + H+ + 1,3-Bisphospho-D-glycerate | cytosol | 1.2.1.12, 1.2.1.59 | pdn:HMPREF9137_1475 | -
rxn33867_c: Phosphoglucomutase | Glucose-1-phosphate ⇌ D-glucose-6-phosphate | cytosol | 5.4.2.2, 5.4.2.5 | salx:SALLE_v1c03860 or tsu:Tresu_2167 or tsu:Tresu_2063 | -
rxn34220_c: Glucose-6-Phosphate Isomerase | D-glucose-6-phosphate ⇌ beta-D-Glucose 6-phosphate | cytosol | 5.1.3.15, 5.3.1.9 | bcw:Q7M_741 or tsu:Tresu_0984 | -
rxn33486_c: Glucose-6-Phosphate Isomerase | beta-D-Glucose 6-phosphate ⇌ D-fructose-6-phosphate | cytosol | 5.3.1.9 | bcw:Q7M_741 or tsu:Tresu_0984 | -
rxn33404_c: Glucokinase | ATP + beta-D-Glucose ⇌ ADP + H+ + beta-D-Glucose 6-phosphate | cytosol | 2.7.1.1, 2.7.1.2 | tsu:Tresu_1557 | -
rxn00519_c: Itp:Oxaloacetate Carboxy-Lyase (Adding Itp; Phosphoenolpyruvate-Forming) | Oxaloacetate + ITP → IDP + CO2 + Phosphoenolpyruvate | cytosol | 4.1.1.32 | tsu:Tresu_2076 | -
rxn00305_c: Gtp:Oxaloacetate Carboxy-Lyase (Adding Gtp;Phosphoenolpyruvate-Forming) | Oxaloacetate + GTP ⇌ CO2 + GDP + Phosphoenolpyruvate | cytosol | 4.1.1.32 | tsu:Tresu_2076 | -
rxn35242_c: ATP:pyruvate 2-O-phosphotransferase | ADP + Phosphoenolpyruvate + H+ ⇌ ATP + Pyruvate | cytosol | 2.7.1.40 | tsu:Tresu_0490 | -
rxn31361_c: pyruvate dehydrogenase E1 component alpha subunit | Pyruvate + TPP + H+ → CO2 + 2-Hydroxyethyl-ThPP | cytosol | 1.2.4.1, 2.2.1.6, 4.1.1.1 | tsu:Tresu_2055 or tsu:Tresu_1469 or tsu:Tresu_0381 | -
rxn35453_c: pyruvate synthase | CoA + Pyruvate + 2 Oxidizedferredoxin ⇌ CO2 + Acetyl-CoA + H+ + 2 Reducedferredoxin | cytosol | 1.2.7.-, 1.2.7.1 | sfu:Sfum_0301 | -
rxn34240_c: (S)-Lactate:NAD+ oxidoreductase | L-Lactate + NAD ⇌ NADH + Pyruvate + H+ | cytosol | 1.1.1.27 | ova:OBV_33670 or tsu:Tresu_1312 | -
rxn34185_c: Aldose 1-epimerase | D-Glucose ⇌ beta-D-Glucose | cytosol | 5.1.3.3 | poc:NCTC13071_00871 or tsu:Tresu_1439 | -
rxn35234_c: 2-Phospho-D-glycerate 2,3-phosphomutase | 3-Phosphoglycerate ⇌ 2-Phospho-D-glycerate | cytosol | 5.4.2.1, 5.4.2.11, 5.4.2.12 | tsu:Tresu_2007 | -
rxn30338_c: Acetyl-Coa Synthetase | ATP + CoA + Acetate → PPi + AMP + Acetyl-CoA + H+ | cytosol | 6.2.1.1 | tbe:Trebr_2154 | -
rxn15095_c: Alpha-D-Glucose-1-Phosphate Phosphohydrolase | H2O + Glucose-1-phosphate → Phosphate + ALPHA-D-GLUCOSE | cytosol | 3.1.3.10 | tsu:Tresu_0617 | -
rxn38359_c: ATP:alpha-D-glucose 6-phosphotransferase | ATP + ALPHA-D-GLUCOSE ⇌ ADP + H+ + 6-O-phosphonato-alpha-D-glucopyranose | cytosol | 2.7.1.1, 2.7.1.2 | tsu:Tresu_1557 | -
rxn38399_c: RXN-6182 | 6-O-phosphonato-alpha-D-glucopyranose ⇌ 6-O-phosphonato-beta-D-fructofuranose | cytosol | 5.3.1.9 | bcw:Q7M_741 or tsu:Tresu_0984 | -
rxn38004_c: 6-phosphofructokinase | ATP + 6-O-phosphonato-beta-D-fructofuranose ⇌ ADP + H+ + 1,6-di-O-phosphonato-beta-D-fructofuranose | cytosol | 2.7.1.11 | bpro:PMF13cell1_00721 or tbe:Trebr_2519 or tsu:Tresu_2204 | -
rxn38097_c: 1,6-Diphosphofructose aldolase | 1,6-di-O-phosphonato-beta-D-fructofuranose ⇌ Glycerone-phosphate + Glyceraldehyde3-phosphate | cytosol | 4.1.2.13 | tsu:Tresu_1054 | -
rxn33035_c: Triosephosphate Isomerase | Glyceraldehyde3-phosphate ⇌ Glycerone-phosphate | cytosol | 5.3.1.1 | tsu:Tresu_0969 | -
rxn38034_c: ALCOHOL-DEHYDROG-RXN | Ethanol + NAD ⇌ NADH + H+ + Acetaldehyde | cytosol | 1.1.1.1, 1.1.1.71 | tphg:FUT81_02790 | -